Inositol phosphate metabolism - Shewanella dokdonensis
KEGG pathway sdk00562
Organism: Shewanella dokdonensis (Prokaryotes > Bacteria > other Gammaproteobacteria > Shewanella)
The steps and any description are KEGG's general ones. This genome's genes are matched to them by orthology.
Class: Metabolism > Carbohydrate metabolism

## Reactions
  3-Oxopropanoate => Acetyl-CoA. 3-Oxopropanoate + CoA + NAD+ <=> Acetyl-CoA + CO2 + NADH + H+ (R00705, EC 1.2.1.18, 1.2.1.27). Catalysed by malonate-semialdehyde dehydrogenase (acetylating) / methylmalonate-semialdehyde dehydrogenase: KHX94_16465.
  3-Oxopropanoate => Acetyl-CoA. 3-Oxopropanoate + CoA + NADP+ <=> Acetyl-CoA + CO2 + NADPH + H+ (R00706, EC 1.2.1.18). Catalysed by malonate-semialdehyde dehydrogenase (acetylating) / methylmalonate-semialdehyde dehydrogenase: KHX94_16465.
  Glycerone phosphate => D-Glyceraldehyde 3-phosphate. D-Glyceraldehyde 3-phosphate <=> Glycerone phosphate (R01015, EC 5.3.1.1). Catalysed by triosephosphate isomerase (TIM): tpiA (KHX94_04530).
